Guanine degradation in Paracoccus tegillarcae

Class: Purine metabolism. Proteins placed by automatic annotation (unreviewed entries).

Sub-pathway: xanthine from guanine
Step 1 of 1: guanine deaminase (EC 3.5.4.3). Genes: guaD (CUV01_17510, A0A2K9ENA3)
  guanine + H2O + H(+) = xanthine + NH4(+) [RHEA:14665]
